EMBL GEMs Thioclava indica DT23 4: Lysine metabolism
Organism: Thioclava indica DT23 4
6 reactions and 8 genes.
The model file names no subsystems; reactions are grouped by the subsystem or pathway that their identifiers have in BiGG, VMH, KEGG or MetaCyc, so a group may be only a fragment of its pathway.

- L-Lysine + O2 → CO2 + H+ + H2O + 5-Aminopentanamide in the cytosol. Lysine oxygenase (EC 1.13.12.2), encoded by WP_038132140.1.
- H2O + 5-Aminopentanamide → 5-Aminopentanoate + Ammonia in the cytosol. APENTAMAH (EC 3.5.1.30), encoded by WP_038132138.1.
- 2-Oxoglutarate + 5-Aminopentanoate ⇌ L-Glutamate + 5-Oxopentanoate in the cytosol. 5-aminopentanoate:2-oxoglutarate aminotransferase (EC 2.6.1.48), encoded by WP_038129524.1.
- H2O + NAD+ + 5-Oxopentanoate → 2 H+ + NADH + Glutarate in the cytosol. Glutarate-semialdehyde:NAD+ oxidoreductase (EC 1.2.1.20), encoded by WP_038127806.1 or WP_038131320.1 or WP_038132644.1.
- ATP + CoA + Glutarate → ADP + Phosphate + Glutaryl-CoA in the cytosol. Glutaryl-CoA synthetase (EC 6.2.1.6), encoded by WP_038132614.1.
- FAD + H+ + Glutaryl-CoA → Crotonoyl-CoA + CO2 + FADH2 in the cytosol. Glutaryl-CoA dehydrogenase (citosol) (EC 1.3.99.7), encoded by WP_038130208.1.

Genes: WP_038132138.1, WP_038129524.1, WP_038132614.1, WP_038130208.1, WP_038132140.1, WP_038127806.1, WP_038131320.1, WP_038132644.1